One subsystem of EMBL GEMs Legionella massiliensis LegA, a genome-scale metabolic model of Legionella massiliensis LegA: 18 reactions and 26 genes.
The model file names no subsystems; reactions are grouped by the subsystem or pathway that their identifiers have in BiGG, VMH, KEGG or MetaCyc, so a group may be only a fragment of its pathway.

1. Cytochrome oxidase bd (ubiquinol-8: 2 protons)
   2 H+ [cytosol] + 0.5 O2 [cytosol] + Ubiquinol-8 [cytosol] → H2O [cytosol] + Ubiquinone-8 [cytosol] + 2 H+ [extracellular space]
   Genes: WP_043872474.1 and WP_043872475.1

2. Cytochrome oxidase bd (ubiquinol-8: 2 protons) (periplasm)
   2 H+ [cytosol] + 0.5 O2 [cytosol] + Ubiquinol-8 [cytosol] → H2O [cytosol] + Ubiquinone-8 [cytosol] + 2 H+ [periplasm]
   Genes: (WP_043872474.1 and WP_043872475.1) or (WP_044012730.1 and WP_081935206.1)

3. L-Lactate dehydrogenase (ubiquinone), EC 1.1.2.3
   L-Lactate + Ubiquinone-8 → Pyruvate + Ubiquinol-8  (cytosol)
   Genes: WP_044012510.1

4. Pyruvate oxidase
   H2O + Pyruvate + Ubiquinone-8 → Acetate + CO2 + Ubiquinol-8  (cytosol)
   Genes: WP_043872651.1

5. NADH dehydrogenase (ubiquinone-8 )
   H+ + NADH + Ubiquinone-8 → NAD+ + Ubiquinol-8  (cytosol)
   Genes: WP_043874083.1

6. NADH dehydrogenase (demethylmenaquinone-8 & 0 protons)
   2-Demethylmenaquinone 8 + H+ + NADH → 2-Demethylmenaquinol 8 + NAD+  (cytosol)
   Genes: WP_043874083.1

7. NADPH Quinone Reductase (Ubiquinone-8)
   H+ + NADPH + Ubiquinone-8 → NADP+ + Ubiquinol-8  (cytosol)
   Genes: WP_043874056.1

8. NAD transhydrogenase, EC 1.6.1.3
   NAD+ + NADPH → NADH + NADP+  (cytosol)
   Genes: (WP_044012109.1 and WP_044012110.1) or (WP_044012109.1 and WP_044012111.1)

9. Succinate dehydrogenase (irreversible)
   Ubiquinone-8 + Succinate → Fumarate + Ubiquinol-8  (cytosol)
   Genes: WP_043872523.1 and WP_043872524.1 and WP_043872525.1 and WP_043872526.1

10. NAD(P) transhydrogenase, EC 1.6.1.1
   NADH [cytosol] + NADP+ [cytosol] + 2 H+ [extracellular space] → 2 H+ [cytosol] + NAD+ [cytosol] + NADPH [cytosol]
   Genes: WP_044012109.1 and WP_044012111.1

11. NAD(P) transhydrogenase (periplasm), EC 1.6.1.1
   NADH [cytosol] + NADP+ [cytosol] + 2 H+ [periplasm] → 2 H+ [cytosol] + NAD+ [cytosol] + NADPH [cytosol]
   Genes: (WP_044012109.1 and WP_044012110.1) or (WP_044012109.1 and WP_044012111.1)

12. Thioredoxin reductase (NADPH), EC 1.8.1.9
   H+ + NADPH + Oxidized thioredoxin → NADP+ + Reduced thioredoxin  (cytosol)
   Genes: WP_044011717.1 or WP_044012312.1 or (WP_043872789.1 and WP_044011717.1) or (WP_044011717.1 and WP_044012312.1)

13. CYO1b
   0.5 O2 + 2 Ferrocytochrome c C42H53FeN8O6S2 → H2O + 2 Ferricytochrome c  (cytosol)
   Genes: WP_043872832.1 and WP_043872833.1 and WP_043872834.1 and WP_043872835.1

14. CYO1 KT
   2 H+ [cytosol] + Ubiquinol-8 [cytosol] + 2 Ferricytochrome c [cytosol] → Ubiquinone-8 [cytosol] + 2 H+ [periplasm] + 2 Ferrocytochrome c C42H53FeN8O6S2 [cytosol]
   Genes: WP_043874354.1 and WP_043874355.1 and WP_043874356.1

15. Cytochrome oxidase bd (menaquinol-8: 2 protons) (periplasm)
   2 H+ [cytosol] + Menaquinol 8 [cytosol] + 0.5 O2 [cytosol] → H2O [cytosol] + Menaquinone 8 [cytosol] + 2 H+ [periplasm]
   Genes: WP_043872474.1 and WP_043872475.1

16. L-Lactate dehydrogenase (menaquinone), EC 1.1.2.3
   L-Lactate + Menaquinone 8 → Menaquinol 8 + Pyruvate  (cytosol)
   Genes: WP_044012510.1

17. NADH dehydrogenase (menaquinone-8 & 0 protons)
   H+ + Menaquinone 8 + NADH → Menaquinol 8 + NAD+  (cytosol)
   Genes: WP_043872419.1 or WP_043874083.1

18. NADPH Quinone Reductase (Menaquinone-8)
   H+ + Menaquinone 8 + NADPH → Menaquinol 8 + NADP+  (cytosol)
   Genes: WP_043872419.1

Genes: WP_043872832.1, WP_043872833.1, WP_043872834.1, WP_043872835.1, WP_043874354.1, WP_043874355.1, WP_043874356.1, WP_043872474.1, WP_043872475.1, WP_044012730.1, WP_081935206.1, WP_044012510.1, WP_043872419.1, WP_043874083.1, WP_043874056.1, WP_044012109.1, WP_044012110.1, WP_044012111.1, WP_043872651.1, WP_043872523.1, WP_043872524.1, WP_043872525.1, WP_043872526.1, WP_044011717.1, WP_044012312.1, WP_043872789.1

Subsystem: Oxidative Phosphorylation